Pathway: Type II diabetes mellitus - Ornithorhynchus anatinus (platypus)
KEGG pathway oaa04930
Organism: Ornithorhynchus anatinus (platypus) (Eukaryotes > Animals > Mammals > Monotremata)
Projected from a reference pathway through KEGG orthologs, so not all of it need apply to this organism.
Class: Human Diseases > Endocrine and metabolic disease

Interactions and regulation (reference wiring, genes placed by orthology):
- Key: -> activation, -| inhibition, => induced expression, =| repressed expression, --- binding, -+- dissociation, ..> indirect effect, -/- lost interaction, ... state change.
- ADIPOQ ..> SLC2A4
- INS -> INSR
- INSR -> IRS1/100073710 [IRS1]; IRS1 group (IRS1, IRS2, 100073710 [IRS1], 114808089 [IRS3])
- INSR ..> MAPK1/MAPK3
- IRS1 group -> PIK3CA group (PIK3CA, PIK3CD, PIK3CG, PIK3CB, PIK3R2, PIK3R3, PIK3R5, PIK3R1, 100084726 [PIK3R1_2_3])
- PIK3CA group ..> SLC2A4; MTOR; PRKCZ
- PRKCZ -| IRS1 group (phosphorylation)
- MTOR -| IRS1 group (phosphorylation)
- IRS1/100073710 [IRS1] -> PIK3CA group
- MAPK1/MAPK3 ..> IRS1 group
- TNF ..> IKBKB; MAPK9/MAPK8/MAPK10; MTOR
- MAPK9/MAPK8/MAPK10 -| IRS1 group (phosphorylation)
- MAPK9/MAPK8/MAPK10 is linked to Fatty acid (relation type not given)
- IKBKB -| IRS1 group (phosphorylation)
- IKBKB is linked to Fatty acid (relation type not given)
- SOCS1 group (SOCS1, SOCS2, SOCS3, SOCS4, 100083470 [SOCS1], 114816636 [SOCS1], 100091294 [SOCS4]) -| IRS1 group; INSR
- PRKCE group (PRKCE, PRKCH, PRKCQ, PRKCD, 100085789 [PRKCD]) -| IRS1 group (phosphorylation)
- PRKCE group is linked to D-Glucose (relation type not given)
- PDX1 => INS
- ABCC8 is linked to ATP (relation type not given)
- ABCC8 ..> CACNA1A group (CACNA1A, CACNA1B, CACNA1C, CACNA1D, CACNA1E, CACNA1G)
- CACNA1A group is linked to INS via Calcium cation
- KCNJ11 is linked to ATP and Potassium cation (relation type not given)
- KCNJ11 ..> CACNA1A group
- MAFA => INS
- SLC2A2 is linked to D-Glucose (relation type not given)
- HK2 group (HK2, HK3, HK1, HKDC1, GCK, 114815128 [GCK]) is linked to D-Glucose (relation type not given)
- HK2 group ..> PKM/PKLR/100082962 [PK]
- PKM/PKLR/100082962 [PK] is linked to Pyruvate (relation type not given)

Genes:
- HK2 (100074718): LOW QUALITY PROTEIN: hexokinase-2 [K00844; EC 2.7.1.1]
- HK3 (100079843): hexokinase-3 isoform X1 [K00844; EC 2.7.1.1]
- HK1 (100085443): hexokinase 1 [K00844; EC 2.7.1.1]
- HKDC1 (100088018): hexokinase domain containing 1 [K00844; EC 2.7.1.1]
- 100082962: pyruvate kinase isozymes M1/M2-like [K00873; EC 2.7.1.40]
- PKM (100084782): pyruvate kinase isozymes M1/M2-like [K00873; EC 2.7.1.40]
- PIK3CA (100073788): phosphatidylinositol-4 [K00922; EC 2.7.1.153]
- PIK3CD (100074273): phosphatidylinositol 4,5-bisphosphate 3-kinase catalytic subunit delta isoform isoform X1 [K00922; EC 2.7.1.153]
- PIK3CG (100078046): phosphatidylinositol-4 [K00922; EC 2.7.1.153]
- PIK3CB (100086270): phosphatidylinositol-4,5-bisphosphate 3-kinase, catalytic subunit beta [K00922; EC 2.7.1.153]
- PIK3R2 (100080187): phosphoinositide-3-kinase, regulatory subunit 2 (beta) [K02649]
- PIK3R3 (100082075): phosphatidylinositol 3-kinase regulatory subunit gamma-like [K02649]
- PIK3R5 (100084050): phosphoinositide 3-kinase regulatory subunit 5-like [K02649]
- 100084726: phosphatidylinositol 3-kinase regulatory subunit alpha-like [K02649]
- PIK3R1 (103167126): phosphatidylinositol 3-kinase regulatory subunit alpha [K02649]
- TNF (100085643): tumor necrosis factor-like [K03156]
- CACNA1A (100078981): voltage-dependent P/Q-type calcium channel subunit alpha-1A-like [K04344]
- MAPK1 (100085480): mitogen-activated protein kinase 1-like [K04371; EC 2.7.11.24]
- MAPK3 (100086487): mitogen-activated protein kinase 3 [K04371; EC 2.7.11.24]
- MAPK9 (100073424): mitogen-activated protein kinase 9 [K04440; EC 2.7.11.24]
- MAPK8 (100076033): mitogen-activated protein kinase 8 [K04440; EC 2.7.11.24]
- MAPK10 (100082590): uncharacterized LOC100082590 [K04440; EC 2.7.11.24]
- INS (114810063): insulin [K04526]
- INSR (100079104): insulin receptor [K04527; EC 2.7.10.1]
- 100083470: uncharacterized LOC100083470 [K04694]
- SOCS1 (114809105): suppressor of cytokine signaling 1 [K04694]
- 114816636: suppressor of cytokine signaling 1-like [K04694]
- SOCS2 (100079417): suppressor of cytokine signaling 2-like [K04695]
- SOCS3 (100090302): suppressor of cytokine signaling 3-like [K04696]
- SOCS4 (100086717): suppressor of cytokine signaling 4 [K04697]
- 100091294: suppressor of cytokine signaling 4-like [K04697]
- CACNA1B (100681261): calcium channel, voltage-dependent, N type, alpha 1B subunit [K04849]
- CACNA1C (100082618): voltage-dependent L-type calcium channel subunit alpha-1C [K04850]
- CACNA1D (100077296): voltage-dependent L-type calcium channel subunit alpha-1D [K04851]
- CACNA1E (100081909): voltage-dependent R-type calcium channel subunit alpha-1E-like [K04852]
- CACNA1G (100089403): voltage-dependent T-type calcium channel subunit alpha-1G isoform X8 [K04854]
- KCNJ11 (100078904): ATP-sensitive inward rectifier potassium channel 11-like [K05004]
- ABCC8 (100078637): ATP-binding cassette sub-family C member 8 isoform X1 [K05032]
- PRKCH (100079662): protein kinase C eta type-like [K06068; EC 2.7.11.13]
- PRKCQ (100085025): protein kinase C, theta [K06068; EC 2.7.11.13]
- 100085789: uncharacterized LOC100085789 [K06068; EC 2.7.11.13]
- PRKCD (100088214): protein kinase C delta type isoform X3 [K06068; EC 2.7.11.13]
- IRS2 (114805830): insulin receptor substrate 2 [K07187]
- SLC2A4 (100091317): solute carrier family 2, facilitated glucose transporter member 4 [K07191]
- MTOR (100079751): mechanistic target of rapamycin (serine/threonine kinase) [K07203; EC 2.7.11.1]
- IKBKB (100078925): inhibitor of kappa light polypeptide gene enhancer in B-cells, kinase beta [K07209; EC 2.7.11.10]
- ADIPOQ (100075105): adiponectin-like [K07296]
- SLC2A2 (100086793): solute carrier family 2 [K07593]
- PDX1 (100090417): pancreas/duodenum homeobox protein 1-like [K07594]
- MAFA (100085015): transcription factor MAFA [K07595]
- PKLR (114808131): pyruvate kinase PKLR [K12406; EC 2.7.1.40]
- GCK (100091176): glucokinase (hexokinase 4) [K12407; EC 2.7.1.2]
- 114815128: LOW QUALITY PROTEIN: hexokinase-4-like [K12407; EC 2.7.1.2]
- 100073710: insulin receptor substrate 1-like [K16172]
- IRS1 (103170729): insulin receptor substrate 1 [K16172]
- 114808089: insulin receptor substrate 3 [K17445]
- PRKCE (103168168): protein kinase C epsilon type isoform X1 [K18050; EC 2.7.11.13]
- PRKCZ (100089779): protein kinase C zeta type-like [K18952; EC 2.7.11.13]
